Organism: Danio rerio

Inferred computationally, by protein orthology, from the curated human pathway; names of forms and residue numbers follow that pathway's proteins.

Steps in order:

(1) Butanoyl-CoA+FAD => Crotonoyl-CoA+FADH2
Inputs: H+ + BT-CoA + FAD
Outputs: FADH2 + Crotonoyl-CoA
Takes place in: mitochondrial matrix
Catalysed by: ACADS tetramer, acyl-CoA dehydrogenase activity (EC 1.3.99.3)
Where:
  BT-CoA = butyryl-CoA(4-)
  ACADS tetramer = complex of 4 ACADS
References, PMID: 13295225, 3597357
Follows, from another pathway: 3-oxohexanoyl-CoA + CoA => butanoyl-CoA + acetyl-CoA
Leads to: step 2
Leads on, in another pathway, to: Reducing equivalents from beta-oxidation of fatty acids transfer to ETF

(2) Crotonoyl-CoA+H2O => (S)-3-Hydroxybutanoyl-CoA
Inputs: Crotonoyl-CoA + H2O
Outputs: 3HB-CoA
Takes place in: mitochondrial matrix
Catalysed by: ECHS1 hexamer, enoyl-CoA hydratase activity (active unit: ECHS1) (EC 4.2.1.17)
Where:
  3HB-CoA = (S)-3-hydroxybutanoyl-CoA(4-)
  ECHS1 hexamer = complex of 6 ECHS1
References, PMID: 13295248
Follows, from another pathway: glutaryl-CoA + FAD => crotonyl-CoA + FADH2 + CO2
Leads to: step 3

(3) (S)-Hydroxybutanoyl-CoA+NAD => Acetoacetyl-CoA+NADH+H
Inputs: NAD + 3HB-CoA
Outputs: H+ + ACA-CoA + NADH
Takes place in: mitochondrial matrix
Catalysed by: HADH dimer, (3S)-3-hydroxyacyl-CoA dehydrogenase (NAD+) activity (EC 1.1.1.35)
Where:
  ACA-CoA = acetoacetyl-CoA(4-)
  HADH dimer = complex of 2 HADH
References, PMID: 8687463, 10231530
Leads on, in another pathway, to: NADH enters the respiratory chain at Complex I

Genes (3): acads, echs1, hadh

Pathway: Beta oxidation of butanoyl-CoA to acetyl-CoA
Reactome R-DRE-77352; GO: fatty acid beta-oxidation (GO:0006635)

Part of: mitochondrial fatty acid beta-oxidation of saturated fatty acids